LPS lipid A biosynthesis in Sandaracinobacteroides saxicola

Class: Bacterial outer membrane biogenesis. Proteins placed by automatic annotation (unreviewed entries).

Member: UDP-N-acetylglucosamine diphosphorylase (EC 2.7.7.23); glucosamine-1-phosphate N-acetyltransferase (EC 2.3.1.157). Genes: glmU (H3309_06555, A0A7G5IMG7)
  N-acetyl-alpha-D-glucosamine 1-phosphate + UTP + H(+) = UDP-N-acetyl-alpha-D-glucosamine + diphosphate [RHEA:13509]
  alpha-D-glucosamine 1-phosphate + acetyl-CoA = N-acetyl-alpha-D-glucosamine 1-phosphate + CoA + H(+) [RHEA:13725]
